(R)-pantothenate biosynthesis in Spongiivirga citrea

Class: Cofactor biosynthesis. Proteins placed by automatic annotation (unreviewed entries).

Sub-pathway: (R)-pantoate from 3-methyl-2-oxobutanoate
Step 1 of 2: 3-methyl-2-oxobutanoate hydroxymethyltransferase (EC 2.1.2.11). Genes: panB (GWK10_00410, A0A6M0CNZ4)
  (6R)-5,10-methylene-5,6,7,8-tetrahydrofolate + 3-methyl-2-oxobutanoate + H2O = 2-dehydropantoate + (6S)-5,6,7,8-tetrahydrofolate [RHEA:11824]
Step 2 of 2: 2-dehydropantoate 2-reductase (EC 1.1.1.169). Genes: GWK10_07095 (A0A6M0CT18)
  (R)-pantoate + NADP(+) = 2-dehydropantoate + NADPH + H(+) [RHEA:16233]

Sub-pathway: beta-alanine from L-aspartate
Step 1 of 1: aspartate 1-decarboxylase (EC 4.1.1.11). Genes: panD (GWK10_07745, A0A6M0CGP8)
  L-aspartate + H(+) = beta-alanine + CO2 [RHEA:19497]

Sub-pathway: (R)-pantothenate from (R)-pantoate and beta-alanine
Step 1 of 1: pantoate--beta-alanine ligase (AMP-forming) (EC 6.3.2.1). Genes: panC (GWK10_07750, A0A6M0CMM2)
  (R)-pantoate + beta-alanine + ATP = (R)-pantothenate + AMP + diphosphate + H(+) [RHEA:10912]
